One carbon pool by folate - Rhizorhabdus wittichii RW1
KEGG pathway swi00670
Organism: Rhizorhabdus wittichii RW1 (Prokaryotes > Bacteria > Alphaproteobacteria > Rhizorhabdus)
The steps and any description are KEGG's general ones. This genome's genes are matched to them by orthology.
Class: Metabolism > Metabolism of cofactors and vitamins

C1-unit interconversion, prokaryotes (module M00140, partly present)
1) Tetrahydrofolate <=> 5,10-Methylenetetrahydrofolate. 5,10-Methylenetetrahydrofolate + Glycine + H2O <=> Tetrahydrofolate + L-Serine (R00945, EC 2.1.2.1). Catalysed by glycine hydroxymethyltransferase: Swit_1131.
2) 5,10-Methylenetetrahydrofolate <=> 5,10-Methenyltetrahydrofolate. 5,10-Methylenetetrahydrofolate + NADP+ <=> 5,10-Methenyltetrahydrofolate + NADPH (R01220, EC 1.5.1.5). Catalysed by methylenetetrahydrofolate dehydrogenase (NADP+) / methenyltetrahydrofolate cyclohydrolase: Swit_0940, Swit_2064, Swit_2872.
3) 5,10-Methenyltetrahydrofolate <=> 10-Formyltetrahydrofolate. 5,10-Methenyltetrahydrofolate + H2O <=> 10-Formyltetrahydrofolate + H+ (R01655, EC 3.5.4.9). Catalysed by methylenetetrahydrofolate dehydrogenase (NADP+) / methenyltetrahydrofolate cyclohydrolase: Swit_0940, Swit_2064, Swit_2872.
4) 10-Formyltetrahydrofolate <=> Tetrahydrofolate. Reaction R00943. No gene is listed for this step.

Methionine degradation (module M00035, partly present)
1) L-Methionine => S-Adenosyl-L-methionine. Orthophosphate + Diphosphate + S-Adenosyl-L-methionine <=> ATP + L-Methionine + H2O (R00177, EC 2.5.1.6). Catalysed by S-adenosylmethionine synthetase: Swit_3373.
2) S-Adenosyl-L-methionine => S-Adenosyl-L-homocysteine. S-Adenosyl-L-methionine + DNA cytosine <=> S-Adenosyl-L-homocysteine + 5-Methylcytosine in DNA (R04858, EC 2.1.1.37). Catalysed by DNA (cytosine-5)-methyltransferase 1: Swit_2462, Swit_2535.
3) S-Adenosyl-L-homocysteine => L-Homocysteine. S-Adenosyl-L-homocysteine + H2O <=> Adenosine + L-Homocysteine (R00192, EC 3.13.2.1). Catalysed by adenosylhomocysteinase: Swit_2674.
4) L-Serine + L-Homocysteine => L-Cystathionine. Reaction R01290. No gene is listed for this step.

Further reactions
* N,N-Dimethylglycine => Sarcosine. N,N-Dimethylglycine + Tetrahydrofolate + Electron-transferring flavoprotein <=> Sarcosine + 5,10-Methylenetetrahydrofolate + Reduced electron-transferring flavoprotein (R01565, EC 1.5.8.4). Catalysed by dimethylglycine dehydrogenase: Swit_0939.
* Choline => Betaine aldehyde. Choline + Acceptor <=> Betaine aldehyde + Reduced acceptor (R01025, EC 1.1.99.1). Catalysed by choline dehydrogenase: Swit_2044.
* 5-Methyltetrahydrofolate <=> Tetrahydrofolate. 5-Methyltetrahydrofolate + L-Homocysteine <=> Tetrahydrofolate + L-Methionine (R00946, EC 2.1.1.13). Catalysed by 5-methyltetrahydrofolate--homocysteine methyltransferase: Swit_2399, Swit_2400.
* Tetrahydrofolate <=> 5,10-Methylenetetrahydrofolate. [Protein]-S8-aminomethyldihydrolipoyllysine + Tetrahydrofolate <=> Dihydrolipoylprotein + 5,10-Methylenetetrahydrofolate + Ammonia (R04125, EC 2.1.2.10). Catalysed by glycine cleavage system T protein (aminomethyltransferase): Swit_2694.
* 5,10-Methylenetetrahydrofolate <=> Dihydrofolate. dUMP + 5,10-Methylenetetrahydrofolate <=> Dihydrofolate + dTMP (R02101, EC 2.1.1.45). Catalysed by thymidylate synthase: Swit_3787.
* Dihydrofolate <=> Tetrahydrofolate. Tetrahydrofolate + NAD+ <=> Dihydrofolate + NADH + H+ (R00936, EC 1.5.1.3). Catalysed by dihydrofolate reductase: Swit_3786.
* Dihydrofolate <=> Tetrahydrofolate. Tetrahydrofolate + NADP+ <=> Dihydrofolate + NADPH + H+ (R00939, EC 1.5.1.3). Catalysed by dihydrofolate reductase: Swit_3786.
* 5,10-Methylenetetrahydrofolate => 5-Methyltetrahydrofolate. 5-Methyltetrahydrofolate + NAD+ <=> 5,10-Methylenetetrahydrofolate + NADH + H+ (R07168, EC 1.5.1.54). Catalysed by methylenetetrahydrofolate reductase (NADH): Swit_2401.
* 5,10-Methenyltetrahydrofolate => Folinic acid. Folinic acid <=> 5,10-Methenyltetrahydrofolate + H2O (R02300, EC 2.1.2.10). Catalysed by glycine cleavage system T protein (aminomethyltransferase): Swit_2694.
* Folinic acid => 5,10-Methenyltetrahydrofolate. ATP + Folinic acid + H+ <=> ADP + Orthophosphate + 5,10-Methenyltetrahydrofolate (R02301, EC 6.3.3.2). Catalysed by 5-formyltetrahydrofolate cyclo-ligase: Swit_2598.
* 5,10-Methenyltetrahydrofolate => Tetrahydrofolate. 5'-Phosphoribosylglycinamide + 5,10-Methenyltetrahydrofolate + H2O <=> 5'-Phosphoribosyl-N-formylglycinamide + Tetrahydrofolate (R04326, EC 2.1.2.2). Catalysed by phosphoribosylglycinamide formyltransferase 1: Swit_0033.
* 10-Formyltetrahydrofolate => Tetrahydrofolate. 10-Formyltetrahydrofolate + H2O <=> Formate + Tetrahydrofolate (R00944, EC 3.5.1.10). Catalysed by formyltetrahydrofolate deformylase: Swit_0941, Swit_1157.
* 10-Formyltetrahydrofolate <=> Tetrahydrofolate. 10-Formyltetrahydrofolate + 5'-Phosphoribosylglycinamide <=> Tetrahydrofolate + 5'-Phosphoribosyl-N-formylglycinamide (R04325, EC 2.1.2.2). Catalysed by phosphoribosylglycinamide formyltransferase 1: Swit_0033.
* 10-Formyltetrahydrofolate <=> Tetrahydrofolate. 10-Formyltetrahydrofolate + 1-(5'-Phosphoribosyl)-5-amino-4-imidazolecarboxamide <=> Tetrahydrofolate + 1-(5'-Phosphoribosyl)-5-formamido-4-imidazolecarboxamide (R04560, EC 2.1.2.3). Catalysed by phosphoribosylaminoimidazolecarboxamide formyltransferase / IMP cyclohydrolase: Swit_0447.
* Folate => Tetrahydrofolate. Tetrahydrofolate + 2 NAD+ <=> Folate + 2 NADH + 2 H+ (R00937, EC 1.5.1.3). Catalysed by dihydrofolate reductase: Swit_3786.
* Folate => Tetrahydrofolate. Tetrahydrofolate + 2 NADP+ <=> Folate + 2 NADPH + 2 H+ (R00940, EC 1.5.1.3). Catalysed by dihydrofolate reductase: Swit_3786.
* Folate <=> Dihydrofolate. Dihydrofolate + NAD+ <=> Folate + NADH + H+ (R02235, EC 1.5.1.3). Catalysed by dihydrofolate reductase: Swit_3786.
* Folate <=> Dihydrofolate. Dihydrofolate + NADP+ <=> Folate + NADPH + H+ (R02236, EC 1.5.1.3). Catalysed by dihydrofolate reductase: Swit_3786.

Other genes on the map
* Swit_2696: glycine dehydrogenase (decarboxylating) alpha subunit [K00282; EC 1.4.4.2]
* Swit_2697: glycine dehydrogenase (decarboxylating) beta subunit [K00283; EC 1.4.4.2]
* Swit_0779: dihydrolipoamide dehydrogenase [K00382; EC 1.8.1.4]
* Swit_1296: dihydrolipoamide dehydrogenase [K00382; EC 1.8.1.4]
* Swit_1365: dihydrolipoamide dehydrogenase [K00382; EC 1.8.1.4]
* Swit_5151: dihydrolipoamide dehydrogenase [K00382; EC 1.8.1.4]
* Swit_2695: glycine cleavage system H protein [K02437]

Modules complete in this genome
* Tetrahydrofolate biosynthesis, GTP => THF (M00126)
* Glycine cleavage system (M00621)
